Organism: Saitozyma podzolica. Proteins placed by automatic annotation (unreviewed entries).

Sub-pathway: L-serine from 3-phospho-D-glycerate
Step 2 of 3: phosphoserine transaminase (EC 2.6.1.52). Genes: SER1 (EHS25_004589, A0A427YUF9)
  O-phospho-L-serine + 2-oxoglutarate = 3-phosphooxypyruvate + L-glutamate [RHEA:14329]
  4-(phosphooxy)-L-threonine + 2-oxoglutarate = (R)-3-hydroxy-2-oxo-4-phosphooxybutanoate + L-glutamate [RHEA:16573]

Pathway: L-serine biosynthesis (amino-acid biosynthesis) in Saitozyma podzolica.
